L-methionine biosynthesis via de novo pathway in Siculibacillus lacustris

Class: Amino-acid biosynthesis. Proteins placed by automatic annotation (unreviewed entries).

Sub-pathway: L-homocysteine from O-succinyl-L-homoserine
Step 1 of 1. Genes: metZ (EYW49_19415, A0A4Q9VFQ3)
  O-succinyl-L-homoserine + hydrogen sulfide = L-homocysteine + succinate [RHEA:27826]

Sub-pathway: L-homoserine from L-aspartate
Step 1 of 3: aspartate kinase (EC 2.7.2.4). Genes: EYW49_04535 (A0A4Q9VX30)
  L-aspartate + ATP = 4-phospho-L-aspartate + ADP [RHEA:23776]
Step 2 of 3: aspartate-semialdehyde dehydrogenase (EC 1.2.1.11). Genes: asd (EYW49_15715, A0A4Q9VKK6)
  L-aspartate 4-semialdehyde + phosphate + NADP(+) = 4-phospho-L-aspartate + NADPH + H(+) [RHEA:24284]

Sub-pathway: L-methionine from L-homocysteine (MetH route)
Step 1 of 1: methionine synthase (EC 2.1.1.13). Genes: metH (EYW49_08825, A0A4Q9VS56)
  (6S)-5-methyl-5,6,7,8-tetrahydrofolate + L-homocysteine = (6S)-5,6,7,8-tetrahydrofolate + L-methionine [RHEA:11172]

Sub-pathway: O-acetyl-L-homoserine from L-homoserine
Step 1 of 1: homoserine O-acetyltransferase (EC 2.3.1.31). Genes: metXA (EYW49_04605, A0A4Q9VUQ7)
  L-homoserine + acetyl-CoA = O-acetyl-L-homoserine + CoA [RHEA:13701]

Not placed at a step:
Other members. Genes: EYW49_20845 (A0A4Q9VE61)
